Organism: Paenochrobactrum gallinarii. Proteins placed by automatic annotation (unreviewed entries).

Sub-pathway: (S)-dihydroorotate from bicarbonate
Step 1 of 3: carbamoyl-phosphate synthase (glutamine-hydrolyzing) (EC 6.3.5.5); glutaminase (EC 3.5.1.2). Genes: carA (FHS77_000392, A0A841M2R2)
  hydrogencarbonate + L-glutamine + 2 ATP + H2O = carbamoyl phosphate + L-glutamate + 2 ADP + phosphate + 2 H(+) [RHEA:18633]
  L-glutamine + H2O = L-glutamate + NH4(+) [RHEA:15889]
Step 1 of 3: carbamoyl-phosphate synthase (glutamine-hydrolyzing) (EC 6.3.5.5); carbamoyl-phosphate synthase (ammonia) (EC 6.3.4.16). Genes: carB (FHS77_000394, A0A841LRM8)
  hydrogencarbonate + L-glutamine + 2 ATP + H2O = carbamoyl phosphate + L-glutamate + 2 ADP + phosphate + 2 H(+) [RHEA:18633]
  hydrogencarbonate + NH4(+) + 2 ATP = carbamoyl phosphate + 2 ADP + phosphate + 2 H(+) [RHEA:18029]
Step 2 of 3: aspartate carbamoyltransferase (EC 2.1.3.2). Genes: pyrB (FHS77_002211, A0A841LYP6)
  carbamoyl phosphate + L-aspartate = N-carbamoyl-L-aspartate + phosphate + H(+) [RHEA:20013]

Sub-pathway: orotate from (S)-dihydroorotate (quinone route)
Step 1 of 1: dihydroorotate dehydrogenase (quinone) (EC 1.3.5.2). Genes: pyrD (FHS77_001052, A0A841M2Z6)
  (S)-dihydroorotate + a quinone = orotate + a quinol [RHEA:30187]

Sub-pathway: UMP from orotate
Step 1 of 2: orotate phosphoribosyltransferase (EC 2.4.2.10). Genes: pyrE (FHS77_000794, A0A841LTN7)
  orotidine 5'-phosphate + diphosphate = orotate + 5-phospho-alpha-D-ribose 1-diphosphate [RHEA:10380]
Step 2 of 2: orotidine-5'-phosphate decarboxylase (EC 4.1.1.23). Genes: pyrF (FHS77_001657, A0A841LX81)
  orotidine 5'-phosphate + H(+) = UMP + CO2 [RHEA:11596]

Pathway: UMP biosynthesis via de novo pathway (pyrimidine metabolism) in Paenochrobactrum gallinarii.
